# Pyruvate metabolism - Staphylococcus cohnii
KEGG pathway scoh00620
Organism: Staphylococcus cohnii (Prokaryotes > Bacteria > Bacilli > Staphylococcus)
Genes are placed on KEGG's reference pathway by orthology. The organism may not use every step.
Only part of this genome's gene assignments is listed here.
Class: Metabolism > Carbohydrate metabolism

[Phosphate acetyltransferase-acetate kinase pathway, acetyl-CoA => acetate (module M00579, complete in this genome)]
(1) Acetyl-CoA <=> Acetyl phosphate. Acetyl-CoA + Orthophosphate <=> CoA + Acetyl phosphate (R00230, EC 2.3.1.8). Catalysed by phosphate acetyltransferase: BZ166_02595.
(2) Acetyl phosphate <=> Acetate. ATP + Acetate <=> ADP + Acetyl phosphate (R00315, EC 2.7.2.1). Catalysed by acetate kinase: BZ166_09845.

[Further reactions]
- Pyruvate <=> Acetyl-CoA. 2 Reduced ferredoxin + Acetyl-CoA + CO2 + 2 H+ <=> 2 Oxidized ferredoxin + Pyruvate + CoA (R01196, EC 1.2.7.11). Catalysed by 2-oxoglutarate/2-oxoacid ferredoxin oxidoreductase subunit beta: BZ166_11860.
- Pyruvate + Thiamin diphosphate => 2-(alpha-Hydroxyethyl)thiamine diphosphate. Pyruvate + Thiamin diphosphate <=> 2-(alpha-Hydroxyethyl)thiamine diphosphate + CO2 (R00014, EC 1.2.4.1). Catalysed by pyruvate dehydrogenase E1 component subunit alpha: BZ166_00415.
- 2-(alpha-Hydroxyethyl)thiamine diphosphate + Enzyme N6-(lipoyl)lysine <=> [Dihydrolipoyllysine-residue acetyltransferase] S-acetyldihydrolipoyllysine + Thiamin diphosphate (R03270, EC 1.2.4.1). Catalysed by pyruvate dehydrogenase E1 component subunit alpha: BZ166_00415.
- Enzyme N6-(dihydrolipoyl)lysine <=> Enzyme N6-(lipoyl)lysine. Enzyme N6-(dihydrolipoyl)lysine + NAD+ <=> Enzyme N6-(lipoyl)lysine + NADH + H+ (R07618, EC 1.8.1.4). Catalysed by dihydrolipoyl dehydrogenase: BZ166_00400.
- Oxaloacetate <=> (S)-Malate. (S)-Malate + NAD+ <=> Oxaloacetate + NADH + H+ (R00342, EC 1.1.1.37). Catalysed by malate dehydrogenase: BZ166_02095.
- Acetyl phosphate => Acetate. Acetyl phosphate + H2O <=> Acetate + Orthophosphate (R00317, EC 3.6.1.7). Catalysed by acylphosphatase: BZ166_11310.
- Acetyl-CoA + Formate <=> Pyruvate. Acetyl-CoA + Formate <=> CoA + Pyruvate (R00212, EC 2.3.1.54). Catalysed by formate C-acetyltransferase: BZ166_09320.
- Acetate <=> Acetyl adenylate. ATP + Acetate <=> Diphosphate + Acetyl adenylate (R00316, EC 6.2.1.1). Catalysed by acetyl-CoA synthetase: BZ166_04075, BZ166_09730.
- Acetyl adenylate <=> Acetyl-CoA. Acetyl adenylate + CoA <=> AMP + Acetyl-CoA (R00236, EC 6.2.1.1). Catalysed by acetyl-CoA synthetase: BZ166_04075, BZ166_09730.
- Acetyl-CoA => Acetoacetyl-CoA. 2 Acetyl-CoA <=> CoA + Acetoacetyl-CoA (R00238, EC 2.3.1.9). Catalysed by acetyl-CoA C-acetyltransferase: BZ166_02665, BZ166_06250.
- Pyruvate => Oxaloacetate. ATP + Pyruvate + HCO3- <=> ADP + Orthophosphate + Oxaloacetate (R00344, EC 6.4.1.1). Catalysed by pyruvate carboxylase: BZ166_00310.
- Acetyl-CoA => Malonyl-CoA. ATP + Acetyl-CoA + HCO3- <=> ADP + Orthophosphate + Malonyl-CoA (R00742, EC 6.4.1.2). Catalysed by acetyl-CoA carboxylase biotin carboxyl carrier protein: BZ166_10740.
- Oxaloacetate <=> Phosphoenolpyruvate. ATP + Oxaloacetate <=> ADP + Phosphoenolpyruvate + CO2 (R00341, EC 4.1.1.49). Catalysed by phosphoenolpyruvate carboxykinase (ATP): BZ166_09480.
- (S)-Lactate <=> Pyruvate. (S)-Lactate + NAD+ <=> Pyruvate + NADH + H+ (R00703, EC 1.1.1.27). Catalysed by L-lactate dehydrogenase: BZ166_05870.
- Acetaldehyde <=> Acetate. Acetaldehyde + NAD+ + H2O <=> Acetate + NADH + H+ (R00710, EC 1.2.1.3). Catalysed by aldehyde dehydrogenase (NAD+): BZ166_02825, BZ166_05475.
- (R)-S-Lactoylglutathione => (R)-Lactate. (R)-S-Lactoylglutathione + H2O <=> Glutathione + (R)-Lactate (R01736, EC 3.1.2.6). Catalysed by hydroxyacylglutathione hydrolase: BZ166_10650.
- Methylglyoxal => Pyruvate. Methylglyoxal + NAD+ + H2O <=> Pyruvate + NADH + H+ (R00203, EC 1.2.1.22). Catalysed by lactaldehyde dehydrogenase / glycolaldehyde dehydrogenase: BZ166_06490.
- (S)-Lactaldehyde => (S)-Lactate. (S)-Lactaldehyde + NAD+ + H2O <=> (S)-Lactate + NADH + H+ (R01446, EC 1.2.1.22). Catalysed by lactaldehyde dehydrogenase / glycolaldehyde dehydrogenase: BZ166_06490.
- (R)-S-Lactoylglutathione <=> Methylglyoxal. (R)-S-Lactoylglutathione <=> Glutathione + Methylglyoxal (R02530, EC 4.4.1.5). Catalysed by lactoylglutathione lyase: BZ166_01405.

[Modules complete in this genome]
- Phosphate acetyltransferase-acetate kinase pathway, acetyl-CoA => acetate (M00579)
